AGORA2 Bacteroides faecis ERR1204043, a genome-scale metabolic model of Bacteroides faecis ERR1204043: subsystems with one or two reactions

1. 4-Nitrophenyl phosphate phosphohydrolase, EC 3.1.3.1, 3.1.3.2, 3.1.3.41
   4-nitrophenyl phosphate(2-) + H2O => H+ + phosphate + 4-Hydroxynitrobenzene, p-Nitrophenol  (cytosol)
   Genes: ERR1204043.contigs.RAST.CDS.2617 or ERR1204043.contigs.RAST.CDS.5283
2. Acylamide aminohydrolase, EC 3.5.1.4
   Benzamide + H2O => benzoate + Ammonium  (cytosol)
   Genes: ERR1204043.contigs.RAST.CDS.3132
Subsystem: Aminobenzoate degradation

1. acetoin dehydrogenase complex, EC 2.3.1.190
   (R)-Acetoin + CoA + NAD+ <=> Acetaldehyde + Acetyl-CoA + H+ + NADH  (cytosol)
   Genes: ERR1204043.contigs.RAST.CDS.4557 and ERR1204043.contigs.RAST.CDS.4557 and ERR1204043.contigs.RAST.CDS.4558 and ERR1204043.contigs.RAST.CDS.4560
2. Butyrate kinase, reversible, EC 2.7.2.7
   ATP + Butyrate <=> ADP + Butanoyl phosphate  (cytosol)
   Genes: ERR1204043.contigs.RAST.CDS.2290
Subsystem: Butanoate metabolism

1. 2 aminoethylphosphonate pyruvate transaminase, EC 2.6.1.37
   (2-Aminoethyl)phosphonate + Pyruvate => L-alanine + Phosphonoacetaldehyde  (cytosol)
   Genes: ERR1204043.contigs.RAST.CDS.3248
Subsystem: Phosphonate and phosphinate metabolism

1. Alanyl Aminopeptidase (Cys-Gly), EC 3.4.11.1, 3.4.11.2, 3.4.11.23, 3.4.13.-, 3.4.13.18
   L-cysteinylglycine + H2O => L-cysteine + Glycine  (cytosol)
   Genes: (ERR1204043.contigs.RAST.CDS.2974 or ERR1204043.contigs.RAST.CDS.1879) or (ERR1204043.contigs.RAST.CDS.3618 or ERR1204043.contigs.RAST.CDS.3829)
2. glutathione disulfide reductase, EC 1.8.1.7
   2 Reduced glutathione + NADP+ <=> Oxidized glutathione + H+ + NADPH  (cytosol)
Subsystem: Glutathione metabolism

1. Aspartate 1-Decarboxylase, EC 4.1.1.11, 4.1.1.15
   L-aspartate + H+ => beta-alanine + CO2  (cytosol)
   Genes: ERR1204043.contigs.RAST.CDS.3335
Subsystem: Beta-alanine metabolism

1. 4-carboxymuconolactone decarboxylase, EC 4.1.1.44
   2-Carboxy-2,5-dihydro-5-oxofuran-2-acetate + H+ => 5-Oxo-4,5-dihydrofuran-2-acetate + CO2  (cytosol)
   Genes: ERR1204043.contigs.RAST.CDS.4352
Subsystem: Benzoate degradation

1. Glucose-1-Phosphate Thymidylyltransferase, EC 2.7.7.24
   dTTP + D-Glucose 1-phosphate + H+ => dTDP-glucose(2-) + Diphosphate  (cytosol)
   Genes: ERR1204043.contigs.RAST.CDS.2376 or ERR1204043.contigs.RAST.CDS.418
2. DTDPglucose 4, 6-Dehydratase, EC 4.2.1.46
   dTDP-glucose(2-) => dTDP-4-dehydro-6-deoxy-alpha-D-glucose(2-) + H2O  (cytosol)
   Genes: ERR1204043.contigs.RAST.CDS.417
Subsystem: Nucleotide sugar metabolism

1. Glutamyl-tRNA synthetase, EC 6.1.1.17
   ATP + L-glutamate + tRNA (Glu) => AMP + L-Glutamyl-tRNA(Glu) + Diphosphate  (cytosol)
   Genes: ERR1204043.contigs.RAST.CDS.2930
Subsystem: tRNA Charging

1. GTP Cyclohydrolase I, EC 3.5.4.16
   GTP + H2O => 7,8-dihydroneopterin 3-triphosphate(4-) + Formate + H+  (cytosol)
   Genes: ERR1204043.contigs.RAST.CDS.4868
Subsystem: Tetrahydrobiopterin metabolism

1. Carboxylic Acid Dissociation, EC 4.2.1.1
   CO2 + H2O <=> H+ + Bicarbonate  (cytosol)
   Genes: ERR1204043.contigs.RAST.CDS.5078
Subsystem: Miscellaneous

1. H+/K+ Gastric/Non-Gastric P-ATPase And ABC ATPase, periplasmatic, EC 3.6.3.10, 3.6.3.12
   ATP [cytosol] + H2O [cytosol] + potassium [periplasm] => ADP [cytosol] + H+ [periplasm] + potassium [cytosol] + phosphate [cytosol]
Subsystem: Drug metabolism

1. Isopentenyl-Diphosphate D-Isomerase, EC 5.3.3.2
   Isopentenyl diphosphate <=> Dimethylallyl diphosphate  (cytosol)
   Genes: ERR1204043.contigs.RAST.CDS.4912 or ERR1204043.contigs.RAST.CDS.3633
Subsystem: Squalene and cholesterol synthesis

1. lacaldehyde reductase (S-propane-1,2-diol forming), EC 1.1.1.77
   H+ + (S)-lactaldehyde + NADH <=> (S)-propane-1,2-diol + NAD+  (cytosol)
   Genes: ERR1204043.contigs.RAST.CDS.5228
2. Phosphoglycolate Phosphatase, EC 3.1.3.18
   2-phosphonatoglycolate(3-) + H2O => glycolate + phosphate  (cytosol)
   Genes: ERR1204043.contigs.RAST.CDS.3562 or ERR1204043.contigs.RAST.CDS.2569 or ERR1204043.contigs.RAST.CDS.3640
Subsystem: Glyoxylate and dicarboxylate metabolism

1. phosphonoacetaldehyde hydrolase, EC 3.11.1.1
   H2O + Phosphonoacetaldehyde => Acetaldehyde + phosphate  (cytosol)
   Genes: ERR1204043.contigs.RAST.CDS.3249
Subsystem: Aminophosphonate metabolism

1. Inorganic Diphosphatase, EC 3.6.1.1
   H2O + Diphosphate => H+ + 2 phosphate  (cytosol)
2. Inorganic Triphosphatase, EC 3.6.1.25
   H2O + triphosphate(5-) => H+ + phosphate + Diphosphate  (cytosol)
Subsystem: Oxidative phosphorylation

1. NADPH protein-disulfide oxidoreductase
   NADP+ + Protein dithiol <=> H+ + NADPH + Protein disulfide  (cytosol)
   Genes: ERR1204043.contigs.RAST.CDS.1171
2. Peptide-methionine thioredoxin-disulfide S-oxidoreductase
   H2O + Peptide-L-methionine + Oxidized thioredoxin <=> Peptide-L-methionine (R)-S-oxide + Reduced thioredoxin  (cytosol)
   Genes: ERR1204043.contigs.RAST.CDS.1360
Subsystem: Others

1. RE1944, EC 2.3.1.65
   ATP + Lipoate <=> lipoyl-AMP(1-) + Diphosphate  (cytosol)
   Genes: ERR1204043.contigs.RAST.CDS.4559
Subsystem: Lipoate metabolism

1. Sulfate adenyltransferase, EC 2.7.7.4
   ATP + GTP + H2O + sulfate => 5-adenylyl sulfate(2-) + GDP + phosphate + Diphosphate  (cytosol)
   Genes: ERR1204043.contigs.RAST.CDS.542 and ERR1204043.contigs.RAST.CDS.543
2. Thioredoxin reductase (EC 1.8.1.9)
   H+ + NADPH + Oxidized thioredoxin <=> NADP+ + Reduced thioredoxin  (cytosol)
   Genes: ERR1204043.contigs.RAST.CDS.2590
Subsystem: Sulfur metabolism